# N-Glycan biosynthesis - Nestor notabilis (Kea)
KEGG pathway nnt00510
Organism: Nestor notabilis (Kea) (Eukaryotes > Animals > Birds > Psittaciformes)
Derived from the reference map by orthology, which does not show that the pathway is active here.
Class: Metabolism > Glycan biosynthesis and metabolism

N-glycan precursor biosynthesis (module M00055, complete in this genome):
(1) Dolichyl phosphate => N-Acetyl-D-glucosaminyldiphosphodolichol. UDP-N-acetyl-alpha-D-glucosamine + Dolichyl phosphate <=> UMP + N-Acetyl-D-glucosaminyldiphosphodolichol (R05969, EC 2.7.8.15). Catalysed by UDP-N-acetylglucosamine--dolichyl-phosphate N-acetylglucosaminephosphotransferase: DPAGT1 (104413571).
(2) N-Acetyl-D-glucosaminyldiphosphodolichol => N,N'-Chitobiosyldiphosphodolichol. UDP-N-acetyl-D-glucosamine + N-Acetyl-D-glucosaminyldiphosphodolichol <=> UDP + N,N'-Chitobiosyldiphosphodolichol (R05970, EC 2.4.1.141). Catalysed by beta-1,4-N-acetylglucosaminyltransferase: 104411331; beta-1,4-N-acetylglucosaminyltransferase: ALG14 (104408238).
(3) N,N'-Chitobiosyldiphosphodolichol => (GlcNAc)2 (Man)1 (PP-Dol)1. GDP-D-mannose + N,N'-Chitobiosyldiphosphodolichol <=> GDP + G00003 (R05972, EC 2.4.1.142). Catalysed by beta-1,4-mannosyltransferase: ALG1 (104410732).
(4) (GlcNAc)2 (Man)1 (PP-Dol)1 => (GlcNAc)2 (Man)2 (PP-Dol)1. GDP-D-mannose + G00003 <=> GDP + G00004 (R05973, EC 2.4.1.132). Catalysed by alpha-1,3/alpha-1,6-mannosyltransferase: ALG2 (104399423).
(5) (GlcNAc)2 (Man)2 (PP-Dol)1 => (GlcNAc)2 (Man)3 (PP-Dol)1. GDP-D-mannose + G00004 <=> GDP + G00005 (R06238, EC 2.4.1.257). Catalysed by alpha-1,3/alpha-1,6-mannosyltransferase: ALG2.
(6) (GlcNAc)2 (Man)3 (PP-Dol)1 => (GlcNAc)2 (Man)4 (PP-Dol)1. G00005 + GDP-D-mannose <=> G10526 + GDP (R06127, EC 2.4.1.131). Catalysed by alpha-1,2-mannosyltransferase: ALG11 (104400144).
(7) (GlcNAc)2 (Man)4 (PP-Dol)1 => (GlcNAc)2 (Man)5 (PP-Dol)1. G10526 + GDP-D-mannose <=> G00006 + GDP (R06128, EC 2.4.1.131). Catalysed by alpha-1,2-mannosyltransferase: ALG11.
(8) (GlcNAc)2 (Man)5 (PP-Dol)1 => (GlcNAc)2 (Man)6 (PP-Dol)1. Dolichyl phosphate D-mannose + G00006 <=> Dolichyl phosphate + G10595 (R06258, EC 2.4.1.258). Catalysed by alpha-1,3-mannosyltransferase: ALG3 (104401829).
(9) (GlcNAc)2 (Man)6 (PP-Dol)1 => (GlcNAc)2 (Man)7 (PP-Dol)1. Dolichyl phosphate D-mannose + G10595 <=> Dolichyl phosphate + G10596 (R06259, EC 2.4.1.259). Catalysed by alpha-1,2-mannosyltransferase: ALG9 (104406794).
(10) (GlcNAc)2 (Man)7 (PP-Dol)1 => (GlcNAc)2 (Man)8 (PP-Dol)1. Dolichyl phosphate D-mannose + G10596 <=> Dolichyl phosphate + G10597 (R06260, EC 2.4.1.260). Catalysed by alpha-1,6-mannosyltransferase: ALG12 (104403864).
(11) (GlcNAc)2 (Man)8 (PP-Dol)1 => (GlcNAc)2 (Man)9 (PP-Dol)1. Dolichyl phosphate D-mannose + G10597 <=> Dolichyl phosphate + G00007 (R06261, EC 2.4.1.261). Catalysed by alpha-1,2-mannosyltransferase: ALG9.
(12) From the substrate of step 1: Dolichyl phosphate => Dolichyl beta-D-glucosyl phosphate. UDP-glucose + Dolichyl phosphate <=> UDP + Dolichyl beta-D-glucosyl phosphate (R01005, EC 2.4.1.117). Catalysed by dolichyl-phosphate beta-glucosyltransferase: ALG5 (104399633).
(13) Dolichyl beta-D-glucosyl phosphate + (GlcNAc)2 (Man)9 (PP-Dol)1 => (Glc)1 (GlcNAc)2 (Man)9 (PP-Dol)1. Dolichyl D-glucosyl phosphate + G00007 <=> Dolichyl phosphate + G10598 (R06262, EC 2.4.1.267). Catalysed by alpha-1,3-glucosyltransferase: ALG6 (104411589).
(14) (Glc)1 (GlcNAc)2 (Man)9 (PP-Dol)1 => (Glc)2 (GlcNAc)2 (Man)9 (PP-Dol)1. Dolichyl D-glucosyl phosphate + G10598 <=> Dolichyl phosphate + G10599 (R06263, EC 2.4.1.265). Catalysed by alpha-1,3-glucosyltransferase: ALG8 (104411125).
(15) (Glc)2 (GlcNAc)2 (Man)9 (PP-Dol)1 => (Glc)3 (GlcNAc)2 (Man)9 (PP-Dol)1. Dolichyl D-glucosyl phosphate + G10599 <=> Dolichyl phosphate + G00008 (R06264, EC 2.4.1.256). Catalysed by alpha-1,2-glucosyltransferase: 104406520.

N-glycan biosynthesis, complex type (module M00075, partly present):
(1) (GlcNAc)3 (Man)5 (Asn)1 => (GlcNAc)3 (Man)3 (Asn)1. Reaction R05984. No gene is listed for this step.
(2) (GlcNAc)3 (Man)3 (Asn)1 => (GlcNAc)4 (Man)3 (Asn)1. UDP-N-acetyl-D-glucosamine + G00014 <=> UDP + G00015 (R05985, EC 2.4.1.143). Catalysed by alpha-1,6-mannosyl-glycoprotein beta-1,2-N-acetylglucosaminyltransferase: MGAT2 (104412502).
(3) (GlcNAc)4 (Man)3 (Asn)1 => (GlcNAc)5 (Man)3 (Asn)1. UDP-N-acetyl-D-glucosamine + G00015 <=> UDP + G00019 (R05986, EC 2.4.1.144). Catalysed by beta-1,4-mannosyl-glycoprotein beta-1,4-N-acetylglucosaminyltransferase: MGAT3 (104405368).
(4) From the product of step 2: (GlcNAc)4 (Man)3 (Asn)1 => (GlcNAc)5 (Man)3 (Asn)1. UDP-N-acetyl-D-glucosamine + G00015 <=> UDP + G00020 (R05987, EC 2.4.1.145). Catalysed by alpha-1,3-mannosylglycoprotein beta-1,4-N-acetylglucosaminyltransferase A/B: MGAT4B (104400470), 104402737, 104413552.
(5) (GlcNAc)5 (Man)3 (Asn)1 => (GlcNAc)6 (Man)3 (Asn)1. UDP-N-acetyl-D-glucosamine + G00020 <=> UDP + G00021 (R05991, EC 2.4.1.155). Catalysed by alpha-1,3(6)-mannosylglycoprotein beta-1,6-N-acetyl-glucosaminyltransferase: MGAT5 (104407813); mannosyl alpha-1,6-glycoprotein beta-1,6-N-acetyl-glucosaminyltransferase, isozyme B: MGAT5B (104408764).
(6) (GlcNAc)6 (Man)3 (Asn)1 => (GlcNAc)7 (Man)3 (Asn)1. UDP-N-acetyl-D-glucosamine + G00021 <=> UDP + G00022 (R05992, EC 2.4.1.201). Catalysed by alpha-1,3-mannosylglycoprotein beta-1,4-N-acetylglucosaminyltransferase C: 104407922, MGAT4C (104408059).
(7) From the product of step 2: (GlcNAc)4 (Man)3 (Asn)1 => Core fucose. GDP-L-fucose + G00015 <=> GDP + Core fucose (R05988, EC 2.4.1.68). Catalysed by glycoprotein 6-alpha-L-fucosyltransferase: FUT8 (104409540).
(8) Core fucose => (Gal)2 (GlcNAc)4 (LFuc)1 (Man)3 (Asn)1. 2 UDP-D-galactose + Core fucose <=> 2 UDP + G00017 (R05989, EC 2.4.1.38). Catalysed by beta-1,4-galactosyltransferase 1: B4GALT1 (104406822); beta-1,4-galactosyltransferase 2: B4GALT2 (104403726); beta-1,4-galactosyltransferase 3: B4GALT3 (104412009).
(9) (Gal)2 (GlcNAc)4 (LFuc)1 (Man)3 (Asn)1 => DS 3. 2 CMP-N-acetylneuraminate + G00017 <=> 2 CMP + DS 3 (R05990, EC 2.4.3.1). Catalysed by beta-galactoside alpha-2,6-sialyltransferase (sialyltransferase 1): ST6GAL1 (104407753).

Further reactions:
(GlcNAc)2 (Man)8 (Asn)1 => (GlcNAc)2 (Man)5 (Asn)1. G10694 + 3 H2O <=> G00012 + 3 D-Mannose (R12479, EC 3.2.1.113). Catalysed by mannosyl-oligosaccharide alpha-1,2-mannosidase: 104403352, MAN1C1 (104408532), MAN1A2 (104410261).
(Glc)3 (GlcNAc)2 (Man)9 (PP-Dol)1 + Protein asparagine => Dolichyl diphosphate + (Glc)3 (GlcNAc)2 (Man)9 (Asn)1. Protein asparagine + G00008 <=> Dolichyl diphosphate + G00009 (R05976, EC 2.4.99.18). Catalysed by dolichyl-diphosphooligosaccharide---protein glycosyltransferase: STT3B (104402015), STT3A (104403947); dolichyl-diphosphooligosaccharide---protein glycosyltransferase subunit 1 (ribophorin I): RPN1 (104402152); dolichyl-diphosphooligosaccharide---protein glycosyltransferase subunit 2 (ribophorin II): RPN2 (104410276); dolichyl-diphosphooligosaccharide---protein glycosyltransferase subunit DDOST/WBP1: DDOST (104412920); dolichyl-diphosphooligosaccharide---protein glycosyltransferase subunit MAGT1/TUSC3: TUSC3 (104403370), MAGT1 (104404970); oligosaccharyltransferase complex subunit OSTC: 104402263; transmembrane protein 258: TMEM258 (104406192).
Dolichol => Dolichyl phosphate. CTP + Dolichol <=> CDP + Dolichyl phosphate (R01018, EC 2.7.1.108). Catalysed by dolichol kinase: DOLK (104404314).
GDP-mannose + Dolichyl phosphate => Dolichyl phosphate D-mannose. GDP-mannose + Dolichyl phosphate <=> GDP + Dolichyl phosphate D-mannose (R01009, EC 2.4.1.83). Catalysed by dolichol-phosphate mannosyltransferase: DPM1 (104400120); dolichol phosphate-mannose biosynthesis regulatory protein: DPM2 (104407298).
(GlcNAc)2 (Man)5 (Asn)1 => (GlcNAc)3 (Man)5 (Asn)1. UDP-N-acetyl-D-glucosamine + G00012 <=> UDP + G00013 (R05983, EC 2.4.1.101). Catalysed by alpha-1,3-mannosyl-glycoprotein beta-1,2-N-acetylglucosaminyltransferase: MGAT1 (104410850).
Dolichyl diphosphate => Dolichyl phosphate. Dolichyl diphosphate + H2O <=> Dolichyl phosphate + Orthophosphate (R01004, EC 3.6.1.43). Catalysed by dolichyldiphosphatase: DOLPP1 (104410668).
Polyprenol => Dolichol. Dolichol + NADP+ <=> Polyprenol + NADPH + H+ (R12299, EC 1.3.1.94). Catalysed by 3-oxo-5-alpha-steroid 4-dehydrogenase 3 / polyprenol reductase: SRD5A3 (104399303).
Polyprenol => ditrans,polycis-Polyprenal. Polyprenol + NAD+ <=> ditrans,polycis-Polyprenal + NADH + H+ (R13402, EC 1.1.1.441). Catalysed by polyprenol dehydrogenase [NAD(P)H]: DHRSX (104401810).
ditrans,polycis-Polyprenal => Dolichal. Dolichal + NADP+ <=> ditrans,polycis-Polyprenal + NADPH + H+ (R13444, EC 1.3.1.94). Catalysed by 3-oxo-5-alpha-steroid 4-dehydrogenase 3 / polyprenol reductase: SRD5A3.
Dolichal => Dolichol. Dolichol + NADP+ <=> Dolichal + NADPH + H+ (R13403, EC 1.1.1.441). Catalysed by polyprenol dehydrogenase [NAD(P)H]: DHRSX.

Interactions and regulation (reference wiring, genes placed by orthology):
MAN1C1/MAN1A2/104403352 [MAN1A_C] is linked to MGAT1 (relation type not given).

Other genes on the map:
ST6GAL2 (104403063): beta-galactoside alpha-2,6-sialyltransferase 2 [K00779; EC 2.4.3.1]

Modules complete in this genome:
N-glycan precursor biosynthesis (M00055)
